A KEGG organism pathway
Organism: Pseudomonas vesperimontis (Prokaryotes > Bacteria > other Gammaproteobacteria > Pseudomonas)
Genes are placed on KEGG's reference pathway by orthology. The organism may not use every step.
Only part of this genome's gene assignments is listed here.

[Genes]
- moaE (WOB24_13740): molybdopterin synthase catalytic subunit [K03635; EC 2.8.1.12]
- moaC (WOB24_13750): cyclic pyranopterin monophosphate synthase [K03637; EC 4.6.1.17]
- moaB (WOB24_06830): molybdopterin adenylyltransferase [K03638; EC 2.7.7.75]

The pathway described above: Sulfur relay system - Pseudomonas vesperimontis
KEGG pathway pvq04122
Class: Genetic Information Processing > Folding, sorting and degradation
